Organism: Parasphingopyxis algicola JCM 31719, genome GCF_013378075.1 (Alphaproteobacteria); 11 of 14 orthologous groups of one pathway present.

- GlnS, Glutamyl-tRNA synthetase (COG0008; EC 6.1.1.17): HFP57_RS04510 (WP_176868674.1, 477 aa), HFP57_RS11270 (WP_176869853.1, 291 aa), HFP57_RS11580 (WP_176869910.1, 443 aa)
- HemL, Glutamate-1-semialdehyde aminotransferase (COG0001; EC 5.4.3.8): HFP57_RS07735 (WP_176869242.1, 451 aa)
- HemB, Delta-aminolevulinic acid dehydratase (porphobilinogen synthase) (COG0113; EC 4.2.1.24): HFP57_RS02520 (WP_176868301.1, 331 aa)
- HemC, Porphobilinogen deaminase (COG0181; EC 2.5.1.61): HFP57_RS12065 (WP_176869995.1, 306 aa)
- HemD, Uroporphyrinogen-III synthase (COG1587; EC 4.2.1.75): HFP57_RS12060 (WP_176869994.1, 230 aa)
- HemE, Uroporphyrinogen-III decarboxylase (COG0407; EC 4.1.1.37): HFP57_RS11815 (WP_176871291.1, 351 aa)
- HemF, Coproporphyrinogen III oxidase, oxygen-dependent (COG0408; EC 1.3.3.3): HFP57_RS05470 (WP_176868837.1, 287 aa)
- HemN, Coproporphyrinogen III oxidase, SAM-dependent (COG0635; EC 1.3.98.3): HFP57_RS00895 (WP_246263238.1, 377 aa), HFP57_RS16765 (WP_176870868.1, 439 aa)
- HemJ, Protoporphyrinogen oxidase HemJ (COG1981; EC 1.3.99.-): HFP57_RS11820 (WP_176869951.1, 147 aa)
- HemH, Protoheme ferro-lyase (ferrochelatase) (COG0276; EC 4.99.1.1): HFP57_RS13855 (WP_176870338.1, 334 aa)
- CysG2, Siroheme synthase (precorrin-2 oxidase/ferrochelatase domain) (COG1648; EC 1.3.1.76): HFP57_RS11280 (WP_176869855.1, 261 aa)
Not found in this genome: HemA (COG0373), FldA (COG0716), HemY (COG1232)

Pathway or system: Heme biosynthesis.
